Organism: Brachypodium distachyon
Source: BrachypodiumCyc table of 20230103 (computationally predicted pathway/genome database)

Reaction steps:
1. (2E,6E)-farnesyl diphosphate => (E,E)-germacrene B + diphosphate (EC 4.2.3.71)
   enzyme: germacrene B synthase, encoded by Bradi4g04987, Bradi5g01766, Bradi5g01797
2. (2E,6E)-farnesyl diphosphate => germacrene C + diphosphate (EC 4.2.3.60)
   no enzyme is linked to this step in the database
3. (2E,6E)-farnesyl diphosphate => (-)-germacrene D + diphosphate (EC 4.2.3.75)
   no enzyme is linked to this step in the database
4. (2E,6E)-farnesyl diphosphate => (+)-germacrene D + diphosphate (EC 4.2.3.77)
   enzyme: (+)-germacrene D synthase, encoded by Bradi4g04987, Bradi5g01766, Bradi5g01797
5. (2E,6E)-farnesyl diphosphate => (+)-(R)-germacrene-A + diphosphate (EC 4.2.3.23)
   no enzyme is linked to this step in the database

Genes (3): Bradi4g04987, Bradi5g01766, Bradi5g01797

Pathway name: germacrene biosynthesis

Identifier: PWY-5733
Synonyms: germacrene pathway
Pathway class: Sesquiterpenoid Biosynthesis
Linked pathways: germacrene A -> costunolide biosynthesis I; (2E,6E)-farnesyl diphosphate -> trans, trans-farnesyl diphosphate biosynthesis
Expected taxonomic range: Magnoliopsida
Expected taxonomic range: Magnoliopsida
References: PMID 14756770, 16839518, 9701594, 12127586, 9482865, 12031443

Summary (from the reference record of this pathway):
Germacrenes are the bitter sesquiterpene olefins produced by a number of plants as compounds that possess antifeedant, antimicrobial and insecticidal properties and they are also insect pheromones. There are 4 known types of germacrenes, germacrene A, (E,E)-germacrene B, germacrene C, (-)-germacrene D, which are unstable due to their susceptibility to proton-induced cyclization towards α-selinen and β-selinene [PMID 9701594]. Most of these compounds can exist as enantiomers. germacrene A is postulated to be an intermediate bound to sesquiterpene cyclase in biosynthesis of patchoulol, aristolochene, capsidiol and vetispiradiene. (-)-germacrene D role in insect response studies shows that, the insect neurons targetting this compound, is highly selective for it amongst a host of similar compounds and conveys the significance of compounds as biological signals to the insects. Germacrene synthases, the specific sesquiterpene synthase that cyclizes (2E,6E)-farnesyl diphosphate into germacrenes have been isolated from a number of plants including, Solidago canadensis [PMID 12127586], Solanum lycopersicum [PMID 9482865], Lactuca sativa [PMID 12031443] and others. The enantiomeric-specific synthases produce different enantiomeric products [PMID 16839518]. The biosynthesis of these compounds involves stereoselective oxidizing enzymes that might be useful as catalysts in organic syntheses [PMID 9701594]. Active site modification and mutagenesis studies show that subtle changes in the active site residues are necessary for carrying out the synthesis of enantiomeric germacrenes [PMID 12127586].
